Carbohydrate-active enzymes of one genome, by CAZy family (locus or protein name [GenBank protein]).
Glycoside Hydrolases (GH) in 19 proteins; GlycosylTransferases (GT) in 31 proteins; Carbohydrate Esterases (CE) in 3 proteins; Auxiliary Activitys (AA) in 1 proteins; Carbohydrate-Binding Modules (CBM) in 3 proteins

GH2
  IZ182_05445 (EbgA) [QWM12276.1]
GH3
  IZ182_17295 [QWM10989.1]
  IZ182_06915 (NagZ) [QWM12532.1]
GH23
  IZ182_12675 (MltF) [QWM10139.1]
  IZ182_17040 (SltY) [QWM10946.1]
  IZ182_14970 (MltC) [QWM10556.1]
  IZ182_08315 [QWM12790.1]
GH23+CBM50+CBM50
  IZ182_15330 (MltD) [QWM10623.1]
GH24
  IZ182_11670 [QWM09959.1]
  IZ182_06530 [QWM12461.1]
  IZ182_08605 [QWM12841.1]
  IZ182_07165 [QWM12575.1]
GH32
  IZ182_02950 (fragment) [QWM11815.1]
GH73
  IZ182_12130 (FlgJ) [QWM10040.1]
GH102
  IZ182_16600 (MltA) [QWM10863.1]
GH103
  IZ182_10355 [QWM09730.1]
GHnc
  IZ182_02525 [QWM11739.1]
  IZ182_10580 [QWM09773.1]
  IZ182_06880 (MltG) [QWM12525.1]
GT2
  IZ182_18780 [QWM11251.1]
  IZ182_17465 [QWM11016.1]
  IZ182_18760 [QWM11247.1]
  IZ182_11945 [QWM10007.1]
  IZ182_08380 (ArnC) [QWM12801.1]
  IZ182_08175 [QWM12762.1]
GT4
  IZ182_18740 [QWM11243.1]
  IZ182_11230 [QWM09894.1]
  IZ182_18745 [QWM11244.1]
GT9
  IZ182_18730 (RfaC) [QWM11241.1]
  IZ182_18750 (RfaQ) [QWM11245.1]
  IZ182_18725 (RfaF) [QWM11240.1]
GT19
  IZ182_16435 (LpxB) [QWM10831.1]
GT25
  IZ182_03515 (fragment) [QWM11923.1]
GT26
  IZ182_18660 (fragment) [QWM11228.1]
  IZ182_01285 (RffM) [QWM11516.1]
GT28
  IZ182_05000 (MurG) [QWM12197.1]
GT30
  IZ182_18755 (WaaA) [QWM11246.1]
GT51
  IZ182_15480 (MrcB) [QWM10651.1]
  IZ182_03470 (MtgA) [QWM11915.1]
  IZ182_12535 (PbpC) [QWM10112.1]
  IZ182_00355 (MrcA) [QWM11351.1]
  IZ182_03610 (PbpC) [QWM11942.1]
GT56
  IZ182_01275 [QWM11514.1]
GT83
  IZ182_08410 (ArnT) [QWM12806.1]
  IZ182_08395 (ArnT) [QWM12804.1]
GT101
  IZ182_18885 (fragment) [QWM11269.1]
GT119
  IZ182_14425 (MrdB) [QWM10461.1]
  IZ182_04995 (FtsW) [QWM12196.1]
GT120
  IZ182_01280 (WzyE) [QWM11515.1]
GT121
  IZ182_18775 [QWM11250.1]
CE9
  IZ182_04560 (NagA) [QWM12113.1]
  IZ182_14260 (NagA) [QWM10435.1]
CE11
  IZ182_05030 (LpxC) [QWM12203.1]
AA10
  IZ182_00165 [QWM11321.1]
CBM50
  IZ182_16275 (NlpD) [QWM10806.1]
  IZ182_10510 (MepM) [QWM13170.1]

Together, these records describe Morganella morganii subsp. morganii 12304.